Organism: Campylobacter avium LMG 24591. Proteins placed by automatic annotation (unreviewed entries).

Sub-pathway: nicotinate D-ribonucleotide from nicotinate
Step 1 of 1: nicotinate phosphoribosyltransferase (EC 6.3.4.21). Genes: pncBI (CAV_1453, A0A222MYJ8)
  5-phospho-alpha-D-ribose 1-diphosphate + nicotinate + ATP + H2O = nicotinate beta-D-ribonucleotide + ADP + phosphate + diphosphate [RHEA:36163]

Sub-pathway: deamido-NAD(+) from nicotinate D-ribonucleotide
Step 1 of 1: nicotinate-nucleotide adenylyltransferase (EC 2.7.7.18). Genes: nadD (CAV_0680, A0A222MWA4)
  nicotinate beta-D-ribonucleotide + ATP + H(+) = deamido-NAD(+) + diphosphate [RHEA:22860]

Sub-pathway: NAD(+) from deamido-NAD(+) (ammonia route)
Step 1 of 1: NAD(+) synthase (EC 6.3.1.5). Genes: nadE (CAV_0618, A0A222MW71)
  deamido-NAD(+) + NH4(+) + ATP = AMP + diphosphate + NAD(+) + H(+) [RHEA:21188]

Pathway: NAD(+) biosynthesis (cofactor biosynthesis) in Campylobacter avium LMG 24591.
